# Multi-process regulation > circadian clock system > morning element regulation > repression factor (CHE)

Organism: Setaria italica
Source: MapMan bin assignment (PLAZA 5.0)

Genes assigned to this bin (2):
- Seita.1G246200
- Seita.1G376200

Identifier: 27.1.5.3
Parent bin: Multi-process regulation > circadian clock system > morning element regulation
